Integrated stress response (ISR) signaling pathway - Lottia gigantea (owl limpet)
KEGG pathway lgi04156
Organism: Lottia gigantea (owl limpet) (Eukaryotes > Animals > other Protostomes > Mollusks)
The steps and any description are KEGG's general ones. This genome's genes are matched to them by orthology.
Class: Cellular Processes > Cell growth and death

Genes
* LOTGIDRAFT_216416: hypothetical protein [K09490; EC 5.6.1.10]
* LOTGIDRAFT_232892: hypothetical protein [K09490; EC 5.6.1.10]
* LOTGIDRAFT_119057: hypothetical protein [K16196; EC 2.7.11.1]
* LOTGIDRAFT_182626: hypothetical protein [K08341]
* LOTGIDRAFT_233504: hypothetical protein [K08341]
* LOTGIDRAFT_161608: hypothetical protein [K04079]
* LOTGIDRAFT_115110: hypothetical protein [K22758]
* LOTGIDRAFT_124934: hypothetical protein [K23010; EC 3.4.24.-]
* LOTGIDRAFT_124995: hypothetical protein [K23010; EC 3.4.24.-]
* LOTGIDRAFT_232118: hypothetical protein [K16194; EC 2.7.11.1]
* LOTGIDRAFT_205563: hypothetical protein [K03237]
* LOTGIDRAFT_233830: hypothetical protein [K03238]
* LOTGIDRAFT_221777: hypothetical protein [K03242]
* LOTGIDRAFT_187625: hypothetical protein [K03239]
* LOTGIDRAFT_204385: hypothetical protein [K03754]
* LOTGIDRAFT_206598: hypothetical protein [K03241]
* LOTGIDRAFT_129894: hypothetical protein [K03680]
* LOTGIDRAFT_225095: hypothetical protein [K03240]
* LOTGIDRAFT_192316: hypothetical protein [K06269; EC 3.1.3.16]
* LOTGIDRAFT_196113: hypothetical protein [K06269; EC 3.1.3.16]
* LOTGIDRAFT_200510: hypothetical protein [K06269; EC 3.1.3.16]
* LOTGIDRAFT_228997: hypothetical protein [K04374]
* LOTGIDRAFT_164395: hypothetical protein [K09032]
* LOTGIDRAFT_164399: hypothetical protein [K09032]
* LOTGIDRAFT_233903: hypothetical protein [K09032]
* LOTGIDRAFT_200867: hypothetical protein [K04043]
* LOTGIDRAFT_237408: hypothetical protein [K04077; EC 5.6.1.7]
* LOTGIDRAFT_214800: hypothetical protein [K07203; EC 2.7.11.1]
* LOTGIDRAFT_230228: hypothetical protein [K07204]
* LOTGIDRAFT_231573: hypothetical protein [K16184]
* LOTGIDRAFT_152422: hypothetical protein [K20402]
* LOTGIDRAFT_212084: hypothetical protein [K08266]
* LOTGIDRAFT_135529: hypothetical protein [K11137]
* LOTGIDRAFT_169160: hypothetical protein [K20403]
* LOTGIDRAFT_132228: hypothetical protein [K07232; EC 4.3.2.7]
* LOTGIDRAFT_236920: hypothetical protein [K07232; EC 4.3.2.7]
